DNA replication in Gracilibacillus halophilus YIM-C55.5

Class: Genetic information processing. Proteins placed by automatic annotation (unreviewed entries).

Member: ribonucleoside-diphosphate reductase (EC 1.17.4.1). Genes: J416_09794 (N4W8P2), nrdF (J416_09799, N4WBN1)
  a 2'-deoxyribonucleoside 5'-diphosphate + [thioredoxin]-disulfide + H2O = a ribonucleoside 5'-diphosphate + [thioredoxin]-dithiol [RHEA:23252]
